Aminoacyl-tRNA biosynthesis - Salicibibacter cibarius
KEGG pathway scia00970
Organism: Salicibibacter cibarius (Prokaryotes > Bacteria > Bacilli > Salicibibacter)
The steps and any description are KEGG's general ones. This genome's genes are matched to them by orthology.
Class: Genetic Information Processing > Translation

Reactions
L-Tyrosine => L-Tyrosyl-tRNA(Tyr). ATP + L-Tyrosine + tRNA(Tyr) <=> AMP + Diphosphate + L-Tyrosyl-tRNA(Tyr) (R02918, EC 6.1.1.1). Catalysed by tyrosyl-tRNA synthetase: HUG15_18300.
L-Alanine => L-Alanyl-tRNA. ATP + L-Alanine + tRNA(Ala) <=> AMP + Diphosphate + L-Alanyl-tRNA (R03038, EC 6.1.1.7). Catalysed by alanyl-tRNA synthetase: alaS (HUG15_09005).
L-Arginine => L-Arginyl-tRNA(Arg). ATP + L-Arginine + tRNA(Arg) <=> AMP + Diphosphate + L-Arginyl-tRNA(Arg) (R03646, EC 6.1.1.19). Catalysed by arginyl-tRNA synthetase: HUG15_22220.
L-Asparaginyl-tRNA(Asn) => L-Aspartyl-tRNA(Asn). L-Asparaginyl-tRNA(Asn) + L-Glutamate + Orthophosphate + ADP <=> L-Aspartyl-tRNA(Asn) + L-Glutamine + ATP + H2O (R04212, EC 6.3.5.6). Catalysed by aspartyl-tRNA(Asn)/glutamyl-tRNA(Gln) amidotransferase subunit A: HUG15_13520, HUG15_13700, gatA (HUG15_07065); aspartyl-tRNA(Asn)/glutamyl-tRNA(Gln) amidotransferase subunit B: gatB (HUG15_07070); aspartyl-tRNA(Asn)/glutamyl-tRNA(Gln) amidotransferase subunit C: gatC (HUG15_07060).
L-Cysteine => L-Cysteinyl-tRNA(Cys). ATP + L-Cysteine + tRNA(Cys) <=> AMP + Diphosphate + L-Cysteinyl-tRNA(Cys) (R03650, EC 6.1.1.16). Catalysed by cysteinyl-tRNA synthetase: HUG15_00975.
L-Glutamate => L-Glutamyl-tRNA(Gln). ATP + L-Glutamate + tRNA(Gln) <=> AMP + Diphosphate + L-Glutamyl-tRNA(Gln) (R03651, EC 6.1.1.24). Catalysed by nondiscriminating glutamyl-tRNA synthetase: HUG15_00965.
Glutaminyl-tRNA => L-Glutamyl-tRNA(Gln). Glutaminyl-tRNA + L-Glutamate + Orthophosphate + ADP <=> L-Glutamyl-tRNA(Gln) + L-Glutamine + ATP + H2O (R03905, EC 6.3.5.7). Catalysed by aspartyl-tRNA(Asn)/glutamyl-tRNA(Gln) amidotransferase subunit A: HUG15_13520, HUG15_13700, gatA; aspartyl-tRNA(Asn)/glutamyl-tRNA(Gln) amidotransferase subunit B: gatB; aspartyl-tRNA(Asn)/glutamyl-tRNA(Gln) amidotransferase subunit C: gatC.
Glycine => Glycyl-tRNA(Gly). ATP + Glycine + tRNA(Gly) <=> AMP + Diphosphate + Glycyl-tRNA(Gly) (R03654, EC 6.1.1.14). Catalysed by glycyl-tRNA synthetase alpha chain: glyQ (HUG15_09800); glycyl-tRNA synthetase beta chain: HUG15_09805.
L-Histidine => L-Histidyl-tRNA(His). ATP + L-Histidine + tRNA(His) <=> AMP + Diphosphate + L-Histidyl-tRNA(His) (R03655, EC 6.1.1.21). Catalysed by histidyl-tRNA synthetase: HUG15_08865.
L-Isoleucine => L-Isoleucyl-tRNA(Ile). ATP + L-Isoleucine + tRNA(Ile) <=> AMP + Diphosphate + L-Isoleucyl-tRNA(Ile) (R03656, EC 6.1.1.5). Catalysed by isoleucyl-tRNA synthetase: ileS (HUG15_14860).
L-Leucine => L-Leucyl-tRNA. ATP + L-Leucine + tRNA(Leu) <=> AMP + Diphosphate + L-Leucyl-tRNA (R03657, EC 6.1.1.4). Catalysed by leucyl-tRNA synthetase: HUG15_18730.
L-Lysine => L-Lysyl-tRNA. ATP + L-Lysine + tRNA(Lys) <=> AMP + Diphosphate + L-Lysyl-tRNA (R03658, EC 6.1.1.6). Catalysed by lysyl-tRNA synthetase, class II: lysS (HUG15_00850).
L-Methionine => L-Methionyl-tRNA. ATP + L-Methionine + tRNA(Met) <=> AMP + Diphosphate + L-Methionyl-tRNA (R03659, EC 6.1.1.10). Catalysed by methionyl-tRNA synthetase: metG (HUG15_00565).
L-Methionyl-tRNA + 10-Formyltetrahydrofolate <=> Tetrahydrofolate + N-Formylmethionyl-tRNA (R03940, EC 2.1.2.9). Catalysed by methionyl-tRNA formyltransferase: HUG15_14435.
L-Phenylalanine => L-Phenylalanyl-tRNA(Phe). ATP + L-Phenylalanine + tRNA(Phe) <=> AMP + Diphosphate + L-Phenylalanyl-tRNA(Phe) (R03660, EC 6.1.1.20). Catalysed by phenylalanyl-tRNA synthetase alpha chain: pheS (HUG15_17375); phenylalanyl-tRNA synthetase beta chain: HUG15_17370.
L-Proline => L-Prolyl-tRNA(Pro). ATP + L-Proline + tRNA(Pro) <=> AMP + Diphosphate + L-Prolyl-tRNA(Pro) (R03661, EC 6.1.1.15). Catalysed by prolyl-tRNA synthetase: HUG15_12805.
L-Serine => L-Seryl-tRNA(Ser). ATP + L-Serine + tRNA(Ser) <=> AMP + Diphosphate + L-Seryl-tRNA(Ser) (R03662, EC 6.1.1.11). Catalysed by seryl-tRNA synthetase: serS (HUG15_00080).
L-Threonine => L-Threonyl-tRNA(Thr). ATP + L-Threonine + tRNA(Thr) <=> AMP + Diphosphate + L-Threonyl-tRNA(Thr) (R03663, EC 6.1.1.3). Catalysed by threonyl-tRNA synthetase: thrS (HUG15_17830).
L-Tryptophan => L-Tryptophanyl-tRNA(Trp). ATP + L-Tryptophan + tRNA(Trp) <=> AMP + Diphosphate + L-Tryptophanyl-tRNA(Trp) (R03664, EC 6.1.1.2). Catalysed by tryptophanyl-tRNA synthetase: trpS (HUG15_16090).
L-Valine => L-Valyl-tRNA(Val). ATP + L-Valine + tRNA(Val) <=> AMP + Diphosphate + L-Valyl-tRNA(Val) (R03665, EC 6.1.1.9). Catalysed by valyl-tRNA synthetase: HUG15_17090.
L-Aspartate => L-Aspartyl-tRNA(Asp). tRNA(Asp) + L-Aspartate + ATP <=> L-Aspartyl-tRNA(Asp) + Diphosphate + AMP (R05577, EC 6.1.1.12). Catalysed by aspartyl-tRNA synthetase: aspS (HUG15_08870).
L-Glutamate => L-Glutamyl-tRNA(Glu). tRNA(Glu) + L-Glutamate + ATP <=> L-Glutamyl-tRNA(Glu) + Diphosphate + AMP (R05578, EC 6.1.1.24). Catalysed by nondiscriminating glutamyl-tRNA synthetase: HUG15_00965.
L-Serine => L-Seryl-tRNA(Sec). ATP + L-Serine + tRNA(Sec) <=> AMP + Diphosphate + L-Seryl-tRNA(Sec) (R08218, EC 6.1.1.11). Catalysed by seryl-tRNA synthetase: serS.

Other genes on the map
HUG15_00900: tRNA-Ala [K14218]
HUG15_00915: tRNA-Ala [K14218]
HUG15_06655: tRNA-Ala [K14218]
HUG15_00890: tRNA-Arg [K14219]
HUG15_17245: tRNA-Arg [K14219]
HUG15_06220: tRNA-Arg [K14219]
HUG15_02410: tRNA-Asn [K14220]
HUG15_06105: tRNA-Asn [K14220]
HUG15_08325: tRNA-Asn [K14220]
HUG15_06125: tRNA-Asp [K14221]
HUG15_08345: tRNA-Asp [K14221]
HUG15_22495: tRNA-Asp [K14221]
HUG15_08385: tRNA-Cys [K14222]
HUG15_10140: tRNA-Gln [K14223]
HUG15_06130: tRNA-Gln [K14223]
HUG15_08375: tRNA-Gln [K14223]
HUG15_04100: tRNA-Glu [K14224]
HUG15_06115: tRNA-Glu [K14224]
HUG15_08335: tRNA-Glu [K14224]
HUG15_04115: tRNA-Gly [K14225]
HUG15_06230: tRNA-Gly [K14225]
HUG15_00885: tRNA-Gly [K14225]
HUG15_04110: tRNA-Gly [K14225]
HUG15_08380: tRNA-Gly [K14225]
HUG15_08370: tRNA-His [K14226]
HUG15_10030: tRNA-His [K14226]
HUG15_00910: tRNA-Ile [K14227]
HUG15_06235: tRNA-Ile [K14227]
HUG15_06135: tRNA-Leu [K14228]
HUG15_08390: tRNA-Leu [K14228]
HUG15_06140: tRNA-Leu [K14228]
HUG15_00880: tRNA-Lys [K14229]
HUG15_22500: tRNA-Lys [K14229]
HUG15_06265: tRNA-Met [K14230]
HUG15_08340: tRNA-Met [K14230]
HUG15_00755: tRNA-Met [K14230]
HUG15_10025: tRNA-Met [K14230]
HUG15_10035: tRNA-Ile [K14230]
HUG15_08350: tRNA-Phe [K14231]
HUG15_22490: tRNA-Phe [K14231]
HUG15_06225: tRNA-Pro [K14232]
HUG15_08505: tRNA-Pro [K14232]
HUG15_00895: tRNA-Pro [K14232]
HUG15_00255: tRNA-Ser [K14233]
HUG15_06110: tRNA-Ser [K14233]
HUG15_02405: tRNA-Thr [K14234]
HUG15_00875: tRNA-Thr [K14234]
HUG15_08355: tRNA-Thr [K14234]
HUG15_08365: tRNA-Trp [K14235]
HUG15_04105: tRNA-Tyr [K14236]
HUG15_08360: tRNA-Tyr [K14236]
HUG15_15390: tRNA-Val [K14237]
HUG15_00870: tRNA-Val [K14237]
HUG15_06120: tRNA-Val [K14237]
